One subsystem of 9691 (GEMsforTrophicLevels), a genome-scale metabolic model of Panthera pardus: 131 reactions and 7 genes.

1. HMR_2780, EC 2.3.1.7
   CoA + O-acetylcarnitine <=> acetyl-CoA + L-carnitine  (endoplasmic reticulum)
   Genes: CRAT
   Evidence: PMID 14598172, 2351134, 6361812, 8132483

2. HMR_2778
   L-carnitine [cytosol] + O-acetylcarnitine [endoplasmic reticulum] <=> L-carnitine [endoplasmic reticulum] + O-acetylcarnitine [cytosol]
   Genes: SLC22A5
   Evidence: PMID 14598172, 18406340, 6361812, 8132483, 1735445, 1988962, 2351134, 2355017, 7892212

3. HMR_2783
   L-carnitine [cytosol] + malonyl-carnitin [endoplasmic reticulum] <=> L-carnitine [endoplasmic reticulum] + malonyl-carnitin [cytosol]
   Genes: SLC25A20 or SLC25A29
   Evidence: PMID 14598172, 18406340, 6361812, 8132483, 1735445, 1988962, 2351134, 2355017, 7892212

4. HMR_2785, EC 2.3.1.7
   CoA + malonyl-carnitin <=> L-carnitine + malonyl-CoA  (endoplasmic reticulum)
   Genes: CRAT
   Evidence: PMID 1735445, 1988962, 2355017, 6361812, 7892212

5. HMR_2787
   dodecanoylcarnitine [endoplasmic reticulum] + L-carnitine [cytosol] <=> dodecanoylcarnitine [cytosol] + L-carnitine [endoplasmic reticulum]
   Genes: SLC22A5

6. HMR_2788, EC 2.3.1.7
   CoA + dodecanoylcarnitine <=> lauroyl-CoA + L-carnitine  (endoplasmic reticulum)
   Genes: CRAT

7. HMR_2789
   L-carnitine [cytosol] + tridecanoylcarnitine [endoplasmic reticulum] <=> L-carnitine [endoplasmic reticulum] + tridecanoylcarnitine [cytosol]
   Genes: SLC22A5

8. HMR_2790, EC 2.3.1.7
   CoA + tridecanoylcarnitine <=> L-carnitine + tridecanoyl-CoA  (endoplasmic reticulum)
   Genes: CRAT

9. HMR_2791
   L-carnitine [cytosol] + tetradecanoylcarnitine [endoplasmic reticulum] <=> L-carnitine [endoplasmic reticulum] + tetradecanoylcarnitine [cytosol]
   Genes: SLC22A5

10. HMR_2792, EC 2.3.1.7
   CoA + tetradecanoylcarnitine <=> L-carnitine + myristoyl-CoA  (endoplasmic reticulum)
   Genes: CRAT

11. HMR_2793
   L-carnitine [cytosol] + tetradecenoylcarnitine(5) [endoplasmic reticulum] <=> L-carnitine [endoplasmic reticulum] + tetradecenoylcarnitine(5) [cytosol]
   Genes: SLC22A5

12. HMR_2794, EC 2.3.1.7
   (9E)-tetradecenoyl-CoA + L-carnitine <=> CoA + tetradecenoylcarnitine(5)  (endoplasmic reticulum)
   Genes: CRAT

13. HMR_2795
   L-carnitine [cytosol] + tetradecenoylcarnitine(7) [endoplasmic reticulum] <=> L-carnitine [endoplasmic reticulum] + tetradecenoylcarnitine(7) [cytosol]
   Genes: SLC22A5

14. HMR_2796, EC 2.3.1.7
   (7Z)-tetradecenoyl-CoA + L-carnitine <=> CoA + tetradecenoylcarnitine(7)  (endoplasmic reticulum)
   Genes: CRAT

15. HMR_2797
   L-carnitine [cytosol] + tetradecenoylcarnitine(9) [endoplasmic reticulum] <=> L-carnitine [endoplasmic reticulum] + tetradecenoylcarnitine(9) [cytosol]
   Genes: SLC22A5

16. HMR_2798, EC 2.3.1.7
   5-tetradecenoyl-CoA + L-carnitine <=> CoA + tetradecenoylcarnitine(9)  (endoplasmic reticulum)
   Genes: CRAT

17. HMR_2799
   L-carnitine [cytosol] + pentadecanoylcarnitine [endoplasmic reticulum] <=> L-carnitine [endoplasmic reticulum] + pentadecanoylcarnitine [cytosol]
   Genes: SLC22A5

18. HMR_2800, EC 2.3.1.7
   CoA + pentadecanoylcarnitine <=> L-carnitine + pentadecanoyl-CoA  (endoplasmic reticulum)
   Genes: CRAT

19. HMR_2801
   L-carnitine [cytosol] + L-palmitoylcarnitine [endoplasmic reticulum] <=> L-carnitine [endoplasmic reticulum] + L-palmitoylcarnitine [cytosol]
   Genes: SLC22A5
   Evidence: PMID 14598172, 18406340, 6361812, 8132483, 1735445, 1988962, 2351134, 2355017, 7892212, 9399886

20. HMR_2803, EC 2.3.1.7
   CoA + L-palmitoylcarnitine <=> L-carnitine + palmitoyl-CoA  (endoplasmic reticulum)
   Genes: CRAT
   Evidence: PMID 1735445, 1988962, 2355017, 6361812, 7892212, 7711730

21. HMR_2805
   hexadecenoylcarnitine(9) [endoplasmic reticulum] + L-carnitine [cytosol] <=> hexadecenoylcarnitine(9) [cytosol] + L-carnitine [endoplasmic reticulum]
   Genes: SLC22A5

22. HMR_2806, EC 2.3.1.7
   7-hexadecenoyl-CoA + L-carnitine <=> CoA + hexadecenoylcarnitine(9)  (endoplasmic reticulum)
   Genes: CRAT

23. HMR_2807
   L-carnitine [cytosol] + palmitoleoyl-carnitine [endoplasmic reticulum] <=> L-carnitine [endoplasmic reticulum] + palmitoleoyl-carnitine [cytosol]
   Genes: SLC22A5
   Evidence: PMID 14598172, 18406340, 6361812, 8132483, 1735445, 1988962, 2351134, 2355017, 7892212

24. HMR_2809, EC 2.3.1.7
   CoA + palmitoleoyl-carnitine <=> L-carnitine + palmitoleoyl-CoA  (endoplasmic reticulum)
   Genes: CRAT
   Evidence: PMID 1735445, 1988962, 2355017, 6361812, 7892212

25. HMR_2811
   heptadecanoylcarnitine [endoplasmic reticulum] + L-carnitine [cytosol] <=> heptadecanoylcarnitine [cytosol] + L-carnitine [endoplasmic reticulum]
   Genes: SLC22A5

26. HMR_2812, EC 2.3.1.7
   CoA + heptadecanoylcarnitine <=> heptadecanoyl-CoA + L-carnitine  (endoplasmic reticulum)
   Genes: CRAT

27. HMR_2813
   heptadecenoylcarnitine(7) [endoplasmic reticulum] + L-carnitine [cytosol] <=> heptadecenoylcarnitine(7) [cytosol] + L-carnitine [endoplasmic reticulum]
   Genes: SLC22A5

28. HMR_2814, EC 2.3.1.7
   (10Z)-heptadecenoyl-CoA + L-carnitine <=> CoA + heptadecenoylcarnitine(7)  (endoplasmic reticulum)
   Genes: CRAT

29. HMR_2815
   heptadecenoylcarnitine(8) [endoplasmic reticulum] + L-carnitine [cytosol] <=> heptadecenoylcarnitine(8) [cytosol] + L-carnitine [endoplasmic reticulum]
   Genes: SLC22A5

30. HMR_2816, EC 2.3.1.7
   9-heptadecenoyl-CoA + L-carnitine <=> CoA + heptadecenoylcarnitine(8)  (endoplasmic reticulum)
   Genes: CRAT

31. HMR 2817
   L-carnitine [cytosol] + stearoylcarnitine [endoplasmic reticulum] <=> L-carnitine [endoplasmic reticulum] + stearoylcarnitine [cytosol]
   Genes: SLC22A5

32. Carnitine O-Acetyltransferase, EC 2.3.1.7
   CoA + stearoylcarnitine <=> L-carnitine + stearoyl-CoA  (endoplasmic reticulum)
   Genes: CRAT

33. HMR 2821
   L-carnitine [cytosol] + octadecenoylcarnitine(5) [endoplasmic reticulum] <=> L-carnitine [endoplasmic reticulum] + octadecenoylcarnitine(5) [cytosol]
   Genes: SLC22A5

34. HMR_2822, EC 2.3.1.7
   (13Z)-octadecenoyl-CoA + L-carnitine <=> CoA + octadecenoylcarnitine(5)  (endoplasmic reticulum)
   Genes: CRAT

35. HMR_2823
   L-carnitine [cytosol] + octadecenoylcarnitine(7) [endoplasmic reticulum] <=> L-carnitine [endoplasmic reticulum] + octadecenoylcarnitine(7) [cytosol]
   Genes: SLC22A5

36. HMR_2824, EC 2.3.1.7
   CoA + octadecenoylcarnitine(7) <=> cis-vaccenoyl-CoA + L-carnitine  (endoplasmic reticulum)
   Genes: CRAT

37. HMR_2825
   L-carnitine [endoplasmic reticulum] + L-oleoylcarnitine [cytosol] => L-carnitine [cytosol] + L-oleoylcarnitine [endoplasmic reticulum]
   Genes: SLC22A5
   Evidence: PMID 14598172, 18406340, 6361812, 8132483, 1735445, 1988962, 2351134, 2355017, 7892212

38. HMR_2831
   L-carnitine [cytosol] + octadecenoylcarnitine(11) [endoplasmic reticulum] <=> L-carnitine [endoplasmic reticulum] + octadecenoylcarnitine(11) [cytosol]
   Genes: SLC22A5

39. Carnitine O-Acetyltransferase, EC 2.3.1.7
   CoA + L-oleoylcarnitine <=> L-carnitine + oleoyl-CoA  (endoplasmic reticulum)
   Genes: CRAT
   Evidence: PMID 1735445, 1988962, 2355017, 6361812, 7892212

40. HMR_2829
   (9E)-octadecenoylcarnitine [cytosol] + L-carnitine [endoplasmic reticulum] => (9E)-octadecenoylcarnitine [endoplasmic reticulum] + L-carnitine [cytosol]
   Genes: SLC22A5

41. HMR_2830, EC 2.3.1.7
   (9E)-octadecenoylcarnitine + CoA => (9E)-octadecenoyl-CoA + L-carnitine  (endoplasmic reticulum)
   Genes: CRAT

42. HMR_2832, EC 2.3.1.7
   (7Z)-octadecenoyl-CoA + L-carnitine <=> CoA + octadecenoylcarnitine(11)  (endoplasmic reticulum)
   Genes: CRAT

43. HMR_2833
   (6Z,9Z)-octadecadienoylcarnitine [cytosol] + L-carnitine [endoplasmic reticulum] => (6Z,9Z)-octadecadienoylcarnitine [endoplasmic reticulum] + L-carnitine [cytosol]
   Genes: SLC22A5

44. HMR_2834, EC 2.3.1.7
   (6Z,9Z)-octadecadienoylcarnitine + CoA => (6Z,9Z)-octadecadienoyl-CoA + L-carnitine  (endoplasmic reticulum)
   Genes: CRAT

45. HMR_2835
   L-carnitine [cytosol] + nonadecanoylcarnitine [endoplasmic reticulum] <=> L-carnitine [endoplasmic reticulum] + nonadecanoylcarnitine [cytosol]
   Genes: SLC22A5

46. HMR_2836, EC 2.3.1.7
   CoA + nonadecanoylcarnitine <=> L-carnitine + nonadecanoyl-CoA  (endoplasmic reticulum)
   Genes: CRAT

47. HMR_2837
   eicosanoylcarnitine [endoplasmic reticulum] + L-carnitine [cytosol] <=> eicosanoylcarnitine [cytosol] + L-carnitine [endoplasmic reticulum]
   Genes: SLC22A5

48. HMR_2838, EC 2.3.1.7
   CoA + eicosanoylcarnitine <=> eicosanoyl-CoA + L-carnitine  (endoplasmic reticulum)
   Genes: CRAT

49. HMR_2839
   eicosenoylcarnitine(9) [endoplasmic reticulum] + L-carnitine [cytosol] <=> eicosenoylcarnitine(9) [cytosol] + L-carnitine [endoplasmic reticulum]
   Genes: SLC22A5

50. HMR_2840, EC 2.3.1.7
   (11Z)-eicosenoyl-CoA + L-carnitine <=> CoA + eicosenoylcarnitine(9)  (endoplasmic reticulum)
   Genes: CRAT

51. HMR_2841
   eicosenoylcarnitine(11) [endoplasmic reticulum] + L-carnitine [cytosol] <=> eicosenoylcarnitine(11) [cytosol] + L-carnitine [endoplasmic reticulum]
   Genes: SLC22A5

52. HMR_2842, EC 2.3.1.7
   9-eicosenoyl-CoA + L-carnitine <=> CoA + eicosenoylcarnitine(11)  (endoplasmic reticulum)
   Genes: CRAT

53. HMR_2843
   eicosenoylcarnitine(7) [endoplasmic reticulum] + L-carnitine [cytosol] <=> eicosenoylcarnitine(7) [cytosol] + L-carnitine [endoplasmic reticulum]
   Genes: SLC22A5

54. HMR_2844, EC 2.3.1.7
   (13Z)-eicosenoyl-CoA + L-carnitine <=> CoA + eicosenoylcarnitine(7)  (endoplasmic reticulum)
   Genes: CRAT

55. HMR_2845
   (8Z,11Z)-eicosadienoylcarnitine [cytosol] + L-carnitine [endoplasmic reticulum] <=> (8Z,11Z)-eicosadienoylcarnitine [endoplasmic reticulum] + L-carnitine [cytosol]
   Genes: SLC22A5

56. HMR_2846, EC 2.3.1.7
   (8Z,11Z)-eicosadienoyl-CoA + L-carnitine <=> (8Z,11Z)-eicosadienoylcarnitine + CoA  (endoplasmic reticulum)
   Genes: CRAT

57. HMR_2847
   (5Z,8Z,11Z)-eicosatrienoylcarnitine [cytosol] + L-carnitine [endoplasmic reticulum] <=> (5Z,8Z,11Z)-eicosatrienoylcarnitine [endoplasmic reticulum] + L-carnitine [cytosol]
   Genes: SLC22A5

58. HMR_2848, EC 2.3.1.7
   (5Z,8Z,11Z)-eicosatrienoyl-CoA + L-carnitine <=> (5Z,8Z,11Z)-eicosatrienoylcarnitine + CoA  (endoplasmic reticulum)
   Genes: CRAT

59. HMR_2849
   heneicosanoylcarnitine [endoplasmic reticulum] + L-carnitine [cytosol] <=> heneicosanoylcarnitine [cytosol] + L-carnitine [endoplasmic reticulum]
   Genes: SLC22A5

60. HMR_2850, EC 2.3.1.7
   CoA + heneicosanoylcarnitine <=> heneicosanoyl-CoA + L-carnitine  (endoplasmic reticulum)
   Genes: CRAT

61. HMR 2851
   docosanoylcarnitine [endoplasmic reticulum] + L-carnitine [cytosol] <=> docosanoylcarnitine [cytosol] + L-carnitine [endoplasmic reticulum]
   Genes: SLC22A5

62. Carnitine O-Acetyltransferase, EC 2.3.1.7
   CoA + docosanoylcarnitine <=> docosanoyl-CoA + L-carnitine  (endoplasmic reticulum)
   Genes: CRAT

63. HMR_2853
   docosenoylcarnitine [endoplasmic reticulum] + L-carnitine [cytosol] <=> docosenoylcarnitine [cytosol] + L-carnitine [endoplasmic reticulum]
   Genes: SLC22A5

64. HMR_2854, EC 2.3.1.7
   (13Z)-docosenoyl-CoA + L-carnitine <=> CoA + docosenoylcarnitine  (endoplasmic reticulum)
   Genes: CRAT

65. HMR_2855
   docosenoylcarnitine(11) [endoplasmic reticulum] + L-carnitine [cytosol] <=> docosenoylcarnitine(11) [cytosol] + L-carnitine [endoplasmic reticulum]
   Genes: SLC22A5

66. HMR_2856, EC 2.3.1.7
   (11Z)-docosenoyl-CoA + L-carnitine <=> CoA + docosenoylcarnitine(11)  (endoplasmic reticulum)
   Genes: CRAT

67. HMR 2857
   L-carnitine [cytosol] + octadecatrienoylcarnitine [endoplasmic reticulum] <=> L-carnitine [endoplasmic reticulum] + octadecatrienoylcarnitine [cytosol]
   Genes: SLC22A5

68. Carnitine O-Acetyltransferase, EC 2.3.1.7
   CoA + octadecatrienoylcarnitine <=> L-carnitine + linolenoyl-CoA  (endoplasmic reticulum)
   Genes: CRAT

69. HMR 2861
   (6Z,9Z,12Z,15Z)-octadecatetraenoylcarnitine [cytosol] + L-carnitine [endoplasmic reticulum] <=> (6Z,9Z,12Z,15Z)-octadecatetraenoylcarnitine [endoplasmic reticulum] + L-carnitine [cytosol]
   Genes: SLC22A5

70. Carnitine O-Acetyltransferase, EC 2.3.1.7
   (6Z,9Z,12Z,15Z)-octadecatetraenoyl-CoA + L-carnitine <=> (6Z,9Z,12Z,15Z)-octadecatetraenoylcarnitine + CoA  (endoplasmic reticulum)
   Genes: CRAT

71. HMR_2863
   (8Z,11Z,14Z,17Z)-eicosatetraenoylcarnitine [cytosol] + L-carnitine [endoplasmic reticulum] <=> (8Z,11Z,14Z,17Z)-eicosatetraenoylcarnitine [endoplasmic reticulum] + L-carnitine [cytosol]
   Genes: SLC22A5

72. HMR_2864, EC 2.3.1.7
   (8Z,11Z,14Z,17Z)-eicosatetraenoyl-CoA + L-carnitine <=> (8Z,11Z,14Z,17Z)-eicosatetraenoylcarnitine + CoA  (endoplasmic reticulum)
   Genes: CRAT

73. HMR 2865
   (5Z,8Z,11Z,14Z,17Z)-eicosapentaenoylcarnitine [cytosol] + L-carnitine [endoplasmic reticulum] <=> (5Z,8Z,11Z,14Z,17Z)-eicosapentaenoylcarnitine [endoplasmic reticulum] + L-carnitine [cytosol]
   Genes: SLC22A5

74. Carnitine O-Acetyltransferase, EC 2.3.1.7
   (5Z,8Z,11Z,14Z,17Z)-eicosapentaenoyl-CoA + L-carnitine <=> (5Z,8Z,11Z,14Z,17Z)-eicosapentaenoylcarnitine + CoA  (endoplasmic reticulum)
   Genes: CRAT

75. HMR_2867
   (7Z,10Z,13Z,16Z,19Z)-docosapentaenoylcarnitine [cytosol] + L-carnitine [endoplasmic reticulum] <=> (7Z,10Z,13Z,16Z,19Z)-docosapentaenoylcarnitine [endoplasmic reticulum] + L-carnitine [cytosol]
   Genes: SLC22A5

76. HMR_2868, EC 2.3.1.7
   (7Z,10Z,13Z,16Z,19Z)-docosapentaenoyl-CoA + L-carnitine <=> (7Z,10Z,13Z,16Z,19Z)-docosapentaenoylcarnitine + CoA  (endoplasmic reticulum)
   Genes: CRAT

77. HMR_2869
   docosahexaenoylcarnitine [endoplasmic reticulum] + L-carnitine [cytosol] <=> docosahexaenoylcarnitine [cytosol] + L-carnitine [endoplasmic reticulum]
   Genes: SLC22A5

78. HMR_2870, EC 2.3.1.7
   (4Z,7Z,10Z,13Z,16Z,19Z)-docosahexaenoyl-CoA + L-carnitine <=> CoA + docosahexaenoylcarnitine  (endoplasmic reticulum)
   Genes: CRAT

79. HMR_2871
   (11Z,14Z,17Z)-eicosatrienoylcarnitine [cytosol] + L-carnitine [endoplasmic reticulum] <=> (11Z,14Z,17Z)-eicosatrienoylcarnitine [endoplasmic reticulum] + L-carnitine [cytosol]
   Genes: SLC22A5

80. HMR_2872, EC 2.3.1.7
   (11Z,14Z,17Z)-eicosatrienoyl-CoA + L-carnitine <=> (11Z,14Z,17Z)-eicosatrienoylcarnitine + CoA  (endoplasmic reticulum)
   Genes: CRAT

81. HMR_2873
   13,16,19-docosatrienoylcarnitine [cytosol] + L-carnitine [endoplasmic reticulum] <=> 13,16,19-docosatrienoylcarnitine [endoplasmic reticulum] + L-carnitine [cytosol]
   Genes: SLC22A5

82. HMR_2874, EC 2.3.1.7
   13,16,19-docosatrienoyl-CoA + L-carnitine <=> 13,16,19-docosatrienoylcarnitine + CoA  (endoplasmic reticulum)
   Genes: CRAT

83. HMR_2875
   10,13,16,19-docosatetraenoylcarnitine [cytosol] + L-carnitine [endoplasmic reticulum] <=> 10,13,16,19-docosatetraenoylcarnitine [endoplasmic reticulum] + L-carnitine [cytosol]
   Genes: SLC22A5

84. HMR_2876, EC 2.3.1.7
   10,13,16,19-docosatetraenoyl-CoA + L-carnitine <=> 10,13,16,19-docosatetraenoylcarnitine + CoA  (endoplasmic reticulum)
   Genes: CRAT

85. HMR_2878
   12,15,18,21-tetracosatetraenoylcarnitine [cytosol] + L-carnitine [endoplasmic reticulum] <=> 12,15,18,21-tetracosatetraenoylcarnitine [endoplasmic reticulum] + L-carnitine [cytosol]
   Genes: SLC22A5

86. HMR_2879, EC 2.3.1.7
   12,15,18,21-tetracosatetraenoyl-CoA + L-carnitine <=> 12,15,18,21-tetracosatetraenoylcarnitine + CoA  (endoplasmic reticulum)
   Genes: CRAT

87. HMR_2880
   L-carnitine [cytosol] + linoleic-carnitine [endoplasmic reticulum] <=> L-carnitine [endoplasmic reticulum] + linoleic-carnitine [cytosol]
   Genes: SLC22A5

88. HMR_2882, EC 2.3.1.7
   CoA + linoleic-carnitine <=> L-carnitine + linoleoyl-CoA  (endoplasmic reticulum)
   Genes: CRAT

89. HMR 2884
   gamma-linolenoylcarnitine [endoplasmic reticulum] + L-carnitine [cytosol] <=> gamma-linolenoylcarnitine [cytosol] + L-carnitine [endoplasmic reticulum]
   Genes: SLC22A5

90. Carnitine O-Acetyltransferase, EC 2.3.1.7
   CoA + gamma-linolenoylcarnitine <=> gamma-linolenoyl-CoA + L-carnitine  (endoplasmic reticulum)
   Genes: CRAT

91. HMR 2888
   eicosatrienoylcarnitine [endoplasmic reticulum] + L-carnitine [cytosol] <=> eicosatrienoylcarnitine [cytosol] + L-carnitine [endoplasmic reticulum]
   Genes: SLC22A5

92. Carnitine O-Acetyltransferase, EC 2.3.1.7
   CoA + eicosatrienoylcarnitine <=> dihomo-gamma-linolenoyl-CoA + L-carnitine  (endoplasmic reticulum)
   Genes: CRAT

93. HMR_2892
   arachidonyl-carnitine [endoplasmic reticulum] + L-carnitine [cytosol] <=> arachidonyl-carnitine [cytosol] + L-carnitine [endoplasmic reticulum]
   Genes: SLC22A5

94. HMR_2894, EC 2.3.1.7
   arachidonyl-carnitine + CoA <=> arachidonyl-CoA + L-carnitine  (endoplasmic reticulum)
   Genes: CRAT

95. HMR_2896
   L-carnitine [cytosol] + ocosatetraenoylcarnitine [endoplasmic reticulum] <=> L-carnitine [endoplasmic reticulum] + ocosatetraenoylcarnitine [cytosol]
   Genes: SLC22A5

96. HMR_2897, EC 2.3.1.7
   (7Z,10Z,13Z,16Z)-docosatetraenoyl-CoA + L-carnitine <=> CoA + ocosatetraenoylcarnitine  (endoplasmic reticulum)
   Genes: CRAT

97. HMR_2898
   (4Z,7Z,10Z,13Z,16Z)-docosapentaenoylcarnitine [cytosol] + L-carnitine [endoplasmic reticulum] <=> (4Z,7Z,10Z,13Z,16Z)-docosapentaenoylcarnitine [endoplasmic reticulum] + L-carnitine [cytosol]
   Genes: SLC22A5

98. HMR_2899, EC 2.3.1.7
   (4Z,7Z,10Z,13Z,16Z)-docosapentaenoyl-CoA + L-carnitine <=> (4Z,7Z,10Z,13Z,16Z)-docosapentaenoylcarnitine + CoA  (endoplasmic reticulum)
   Genes: CRAT

99. HMR_2900
   eicosadienoylcarnitine [endoplasmic reticulum] + L-carnitine [cytosol] <=> eicosadienoylcarnitine [cytosol] + L-carnitine [endoplasmic reticulum]
   Genes: SLC22A5

100. HMR_2901, EC 2.3.1.7
   (11Z,14Z)-eicosadienoyl-CoA + L-carnitine <=> CoA + eicosadienoylcarnitine  (endoplasmic reticulum)
   Genes: CRAT

101. HMR_2902
   (13Z,16Z)-docosadienoylcarnitine [cytosol] + L-carnitine [endoplasmic reticulum] <=> (13Z,16Z)-docosadienoylcarnitine [endoplasmic reticulum] + L-carnitine [cytosol]
   Genes: SLC22A5

102. HMR_2903, EC 2.3.1.7
   (13Z,16Z)-docosadienoyl-CoA + L-carnitine <=> (13Z,16Z)-docosadienoylcarnitine + CoA + H+  (endoplasmic reticulum)
   Genes: CRAT

103. HMR_2904
   10,13,16-docosatrienoylcarnitine [cytosol] + L-carnitine [endoplasmic reticulum] <=> 10,13,16-docosatrienoylcarnitine [endoplasmic reticulum] + L-carnitine [cytosol]
   Genes: SLC22A5

104. HMR_2905, EC 2.3.1.7
   10,13,16-docosatrienoyl-CoA + L-carnitine <=> 10,13,16-docosatrienoylcarnitine + CoA  (endoplasmic reticulum)
   Genes: CRAT

105. HMR_2906, EC 2.3.1.21
   CoA + tricosanoylcarnitine <=> L-carnitine + tricosanoyl-CoA  (cytosol)
   Genes: CPT1C or CPT1B or CPT1A

106. HMR_2907
   L-carnitine [cytosol] + tricosanoylcarnitine [endoplasmic reticulum] <=> L-carnitine [endoplasmic reticulum] + tricosanoylcarnitine [cytosol]
   Genes: SLC22A5

107. HMR_2908, EC 2.3.1.7
   CoA + tricosanoylcarnitine <=> L-carnitine + tricosanoyl-CoA  (endoplasmic reticulum)
   Genes: CRAT

108. HMR_2910
   L-carnitine [cytosol] + tetracosanoylcarnitine [endoplasmic reticulum] <=> L-carnitine [endoplasmic reticulum] + tetracosanoylcarnitine [cytosol]
   Genes: SLC22A5

109. HMR_2911, EC 2.3.1.7
   CoA + tetracosanoylcarnitine <=> L-carnitine + tetracosanoyl-CoA  (endoplasmic reticulum)
   Genes: CRAT

110. HMR_2913
   (15Z)-tetracosenoylcarnitine [cytosol] + L-carnitine [endoplasmic reticulum] <=> (15Z)-tetracosenoylcarnitine [endoplasmic reticulum] + L-carnitine [cytosol]
   Genes: SLC22A5

111. HMR_2914, EC 2.3.1.7
   (15Z)-tetracosenoyl-CoA + L-carnitine <=> (15Z)-tetracosenoylcarnitine + CoA  (endoplasmic reticulum)
   Genes: CRAT

112. HMR_2909, EC 2.3.1.21
   CoA + tetracosanoylcarnitine <=> L-carnitine + tetracosanoyl-CoA  (cytosol)
   Genes: CPT1C or CPT1B or CPT1A

113. HMR_2912, EC 2.3.1.21
   (15Z)-tetracosenoyl-CoA + L-carnitine <=> (15Z)-tetracosenoylcarnitine + CoA  (cytosol)
   Genes: CPT1C or CPT1B or CPT1A

114. HMR_2915, EC 2.3.1.21
   CoA + hexacosanoylcarnitine <=> hexacosanoyl-CoA + L-carnitine  (cytosol)
   Genes: CPT1C or CPT1B or CPT1A

115. HMR_2916
   hexacosanoylcarnitine [endoplasmic reticulum] + L-carnitine [cytosol] <=> hexacosanoylcarnitine [cytosol] + L-carnitine [endoplasmic reticulum]
   Genes: SLC22A5

116. HMR_2917, EC 2.3.1.7
   CoA + hexacosanoylcarnitine <=> hexacosanoyl-CoA + L-carnitine  (endoplasmic reticulum)
   Genes: CRAT

117. HMR_2919
   hexacosenoylcarnitine [endoplasmic reticulum] + L-carnitine [cytosol] <=> hexacosenoylcarnitine [cytosol] + L-carnitine [endoplasmic reticulum]
   Genes: SLC22A5

118. HMR_2918, EC 2.3.1.21
   CoA + hexacosenoylcarnitine <=> hexacosenoyl-CoA + L-carnitine  (cytosol)
   Genes: CPT1C or CPT1B or CPT1A

119. HMR_2921, EC 2.3.1.21
   (9Z,12Z,15Z,18Z,21Z)-tetracosapentaenoyl-CoA + L-carnitine <=> (9Z,12Z,15Z,18Z,21Z)-tetracosapentaenoylcarnitine + CoA  (cytosol)
   Genes: CPT1C or CPT1B or CPT1A

120. HMR_2922
   (9Z,12Z,15Z,18Z,21Z)-tetracosapentaenoylcarnitine [cytosol] + L-carnitine [endoplasmic reticulum] <=> (9Z,12Z,15Z,18Z,21Z)-tetracosapentaenoylcarnitine [endoplasmic reticulum] + L-carnitine [cytosol]
   Genes: SLC22A5

121. HMR_2923, EC 2.3.1.7
   (9Z,12Z,15Z,18Z,21Z)-tetracosapentaenoyl-CoA + L-carnitine <=> (9Z,12Z,15Z,18Z,21Z)-tetracosapentaenoylcarnitine + CoA  (endoplasmic reticulum)
   Genes: CRAT

122. HMR_2924, EC 2.3.1.21
   (9Z,12Z,15Z,18Z)-tetracosatetraenoyl-CoA + L-carnitine <=> (9Z,12Z,15Z,18Z)-tetracosatetraenoylcarnitine + CoA  (cytosol)
   Genes: CPT1C or CPT1B or CPT1A

123. HMR_2925
   (9Z,12Z,15Z,18Z)-tetracosatetraenoylcarnitine [cytosol] + L-carnitine [endoplasmic reticulum] <=> (9Z,12Z,15Z,18Z)-tetracosatetraenoylcarnitine [endoplasmic reticulum] + L-carnitine [cytosol]
   Genes: SLC22A5

124. HMR_2926, EC 2.3.1.7
   (9Z,12Z,15Z,18Z)-tetracosatetraenoyl-CoA + L-carnitine <=> (9Z,12Z,15Z,18Z)-tetracosatetraenoylcarnitine + CoA  (endoplasmic reticulum)
   Genes: CRAT

125. HMR_2927, EC 2.3.1.21
   (6Z,9Z,12Z,15Z,18Z)-tetracosapentaenoyl-CoA + L-carnitine <=> (6Z,9Z,12Z,15Z,18Z)-tetracosapentaenoylcarnitine + CoA  (cytosol)
   Genes: CPT1C or CPT1B or CPT1A

126. HMR_2928
   (6Z,9Z,12Z,15Z,18Z)-tetracosapentaenoylcarnitine [cytosol] + L-carnitine [endoplasmic reticulum] <=> (6Z,9Z,12Z,15Z,18Z)-tetracosapentaenoylcarnitine [endoplasmic reticulum] + L-carnitine [cytosol]
   Genes: SLC22A5

127. HMR_2929, EC 2.3.1.7
   (6Z,9Z,12Z,15Z,18Z)-tetracosapentaenoyl-CoA + L-carnitine <=> (6Z,9Z,12Z,15Z,18Z)-tetracosapentaenoylcarnitine + CoA  (endoplasmic reticulum)
   Genes: CRAT

128. HMR_2930, EC 2.3.1.21
   (6Z,9Z,12Z,15Z,18Z,21Z)-tetracosahexaenoyl-CoA + L-carnitine <=> (6Z,9Z,12Z,15Z,18Z,21Z)-tetracosahexaenoylcarnitine + CoA  (cytosol)
   Genes: CPT1C or CPT1B or CPT1A

129. HMR_2931
   (6Z,9Z,12Z,15Z,18Z,21Z)-tetracosahexaenoylcarnitine [cytosol] + L-carnitine [endoplasmic reticulum] <=> (6Z,9Z,12Z,15Z,18Z,21Z)-tetracosahexaenoylcarnitine [endoplasmic reticulum] + L-carnitine [cytosol]
   Genes: SLC22A5

130. HMR_2932, EC 2.3.1.7
   (6Z,9Z,12Z,15Z,18Z,21Z)-tetracosahexaenoyl-CoA + L-carnitine <=> (6Z,9Z,12Z,15Z,18Z,21Z)-tetracosahexaenoylcarnitine + CoA  (endoplasmic reticulum)
   Genes: CRAT

131. HMR_2920, EC 2.3.1.7
   CoA + hexacosenoylcarnitine <=> hexacosenoyl-CoA + L-carnitine  (endoplasmic reticulum)
   Genes: CRAT

Subsystem: Carnitine shuttle (endoplasmic reticular)